16bestgem Ectocarpus fasciculatus MALE: methylhalides biosynthesis (plants)
Organism: Ectocarpus fasciculatus
3 reactions and 1 gene.

- S-adenosyl-L-methionine + iodide → S-adenosyl-L-homocysteine + methyl iodide in the cytosol. AtHOL1, encoded by E_fasciculatus_M_contig30_10154_1.
- S-adenosyl-L-methionine + chloride → S-adenosyl-L-homocysteine + methyl chloride in the cytosol. RXN-11267, encoded by E_fasciculatus_M_contig30_10154_1.
- S-adenosyl-L-methionine + bromide → S-adenosyl-L-homocysteine + methyl bromide in the cytosol. RXN-11268, encoded by E_fasciculatus_M_contig30_10154_1.